# Caprolactam degradation - Paralcaligenes sp. KSB-10
KEGG pathway park00930
Organism: Paralcaligenes sp. KSB-10 (Prokaryotes > Bacteria > Betaproteobacteria > Paralcaligenes)
Genes are placed on KEGG's reference pathway by orthology. The organism may not use every step.
Class: Metabolism > Xenobiotics biodegradation and metabolism

Reactions
epsilon-Caprolactone => 6-Hydroxyhexanoic acid. epsilon-Caprolactone + H2O <=> 6-Hydroxyhexanoic acid (R03751, EC 3.1.1.17, 3.1.1.83). Catalysed by gluconolactonase: LSG25_07435, LSG25_13075, LSG25_14200, LSG25_18845; epsilon-lactone hydrolase: LSG25_19580.
Adipyl-CoA => 5-Carboxy-2-pentenoyl-CoA. Adipyl-CoA + FAD <=> 5-Carboxy-2-pentenoyl-CoA + FADH2 (R06943, EC 1.3.99.-). Catalysed by acyl-CoA dehydrogenase: LSG25_06010, LSG25_11285, LSG25_03995.
5-Carboxy-2-pentenoyl-CoA => (3S)-3-Hydroxyadipyl-CoA. 5-Carboxy-2-pentenoyl-CoA + H2O <=> (3S)-3-Hydroxyadipyl-CoA (R06942, EC 4.2.1.17). Catalysed by enoyl-CoA hydratase: LSG25_18095.
